3-phenylpropanoate degradation in Enterobacillus tribolii

Class: Aromatic compound metabolism. Proteins placed by automatic annotation (unreviewed entries).

Member: 2-oxopent-4-enoate hydratase (EC 4.2.1.80). Genes: mhpD (C8D90_101427, A0A370R3L3)
  (S)-4-hydroxy-2-oxopentanoate = (2Z)-2-hydroxypenta-2,4-dienoate + H2O [RHEA:22580]
Member: 4-hydroxy-2-oxovalerate aldolase (EC 4.1.3.39). Genes: mhpE (C8D90_11459, A0A370Q7V7), mhpE (C8D90_101429, A0A370R3I8)
  (S)-4-hydroxy-2-oxopentanoate = acetaldehyde + pyruvate [RHEA:22624]
Member: acetaldehyde dehydrogenase (acetylating) (EC 1.2.1.10). Genes: mhpF (C8D90_11460, A0A370Q709), mhpF (C8D90_101428, A0A370R3H0)
  acetaldehyde + NAD(+) + CoA = acetyl-CoA + NADH + H(+) [RHEA:23288]
Member: 3-carboxyethylcatechol 2,3-dioxygenase (EC 1.13.11.16). Genes: mhpB (C8D90_101425, A0A370R3H5)
  (2E)-3-(2,3-dihydroxyphenyl)prop-2-enoate + O2 = (2Z,4E,7E)-2-hydroxy-6-oxonona-2,4,7-trienedioate + H(+) [RHEA:25054]
  3-(2,3-dihydroxyphenyl)propanoate + O2 = (2Z,4E)-2-hydroxy-6-oxonona-2,4-dienedioate + H(+) [RHEA:23840]
Member: 3-(3-hydroxy-phenyl)propanoic acid hydroxylase (EC 1.14.13.127). Genes: mhpA (C8D90_101424, A0A370R3G7)
  (2E)-3-(3-hydroxyphenyl)prop-2-enoate + NADH + O2 + H(+) = (2E)-3-(2,3-dihydroxyphenyl)prop-2-enoate + NAD(+) + H2O [RHEA:27846]
  3-(3-hydroxyphenyl)propanoate + NADH + O2 + H(+) = 3-(2,3-dihydroxyphenyl)propanoate + NAD(+) + H2O [RHEA:24785]
Member: 2-hydroxy-6-oxonona-2,4-dienedioate hydrolase (EC 3.7.1.14). Genes: mhpC (C8D90_101426, A0A370R3I3)
  (2Z,4E)-2-hydroxy-6-oxonona-2,4-dienedioate + H2O = (2Z)-2-hydroxypenta-2,4-dienoate + succinate + H(+) [RHEA:34187]
  (2Z,4E,7E)-2-hydroxy-6-oxonona-2,4,7-trienedioate + H2O = (2Z)-2-hydroxypenta-2,4-dienoate + fumarate + H(+) [RHEA:34191]
